Organism: Sitta europaea. Proteins placed by automatic annotation (unreviewed entries).

Sub-pathway: L-cysteine from L-homocysteine and L-serine
Step 1 of 2: cystathionine beta-synthase (EC 4.2.1.22). Genes: Cbs_3 (SITEUR_R06168, A0A7L1VPL7)
  L-homocysteine + L-serine = L,L-cystathionine + H2O [RHEA:10112]

Pathway: L-cysteine biosynthesis (amino-acid biosynthesis) in Sitta europaea.
